NAD metabolism in Bifidobacterium indicum LMG 11587 DSM 20214
Subsystem of AGORA2 Bifidobacterium indicum LMG 11587 DSM 20214, a genome-scale metabolic model of Bifidobacterium indicum LMG 11587 DSM 20214, version 2.01. It holds 7 reactions and 4 genes.

- ATP + NAD+ => ADP + H+ + NADP+ in the cytosol. NAD Kinase (EC 2.7.1.23), encoded by BINDI_RS02765. Rhea 18632; KEGG R00104; MetaNetX MNXR101882.
- dTTP + NAD+ => dTDP + H+ + NADP+ in the cytosol. NAD kinase (dTTP) (EC 2.7.1.23), encoded by BINDI_RS02765. MetaNetX MNXR94325.
- ATP + Deamino-NAD+ + Ammonium => AMP + H+ + NAD+ + Diphosphate in the cytosol. NAD synthase (nh3) (EC 6.3.1.5, 6.3.5.1), encoded by BINDI_RS02720. Rhea 21191; KEGG R00189; MetaNetX MNXR101897.
- ATP + Deamino-NAD+ + L-glutamine + H2O => AMP + L-glutamate + H+ + NAD+ + Diphosphate in the cytosol. NAD Synthase (Glutamine-Hydrolysing) (EC 6.3.5.1), encoded by BINDI_RS02720. Rhea 24387; KEGG R00257; MetaNetX MNXR97678.
- H+ + Nicotinate + 5-Phospho-alpha-D-ribose 1-diphosphate => Nicotinate D-ribonucleotide + Diphosphate in the cytosol. NAPRTase (EC 2.4.2.11), encoded by BINDI_RS01300. MetaNetX MNXR101910.
- ATP + H+ + Nicotinate D-ribonucleotide => Deamino-NAD+ + Diphosphate in the cytosol. Nicotinate-Nucleotide Adenylyltransferase (EC 2.7.7.1, 2.7.7.18), encoded by BINDI_RS02800. Rhea 22863; KEGG R03005; MetaNetX MNXR101978.
- 5,6-Dimethylbenzimidazole + Nicotinate D-ribonucleotide => N1-(5-Phospho-alpha-D-ribosyl)-5,6-dimethylbenzimidazole + H+ + Nicotinate in the cytosol. Nicotinate-nucleotide dimethylbenzimidazole phosphoribosyltransferase (EC 2.4.2.21), no gene assigned. MetaNetX MNXR3837.

Genes: BINDI_RS02765, BINDI_RS02720, BINDI_RS01300, BINDI_RS02800